# Selenocompound metabolism - Bacillus cabrialesii
KEGG pathway bcab00450
Organism: Bacillus cabrialesii (Prokaryotes > Bacteria > Bacilli > Bacillus)
Genes are placed on KEGG's reference pathway by orthology. The organism may not use every step.
Class: Metabolism > Metabolism of other amino acids

## Reactions
- L-Selenocysteine => L-Alanine + Hydrogen selenide. L-Selenocysteine + Reduced acceptor <=> Hydrogen selenide + L-Alanine + Acceptor (R03599, EC 4.4.1.16). Catalysed by cysteine desulfurase / selenocysteine lyase: sufS (EFK13_16760).
- Selenate => Adenylyl selenate. ATP + Selenate <=> Diphosphate + Adenylyl selenate (R04929, EC 2.7.7.4). Catalysed by sulfate adenylyltransferase: sat (EFK13_06145), sat (EFK13_08620).
- L-Selenocysteine => L-Selenocystathionine. O-Phosphorylhomoserine + L-Selenocysteine <=> L-Selenocystathionine + Orthophosphate (R04944, EC 2.5.1.48). Catalysed by cystathionine gamma-synthase: metI (EFK13_06620).
- L-Selenocystathionine => Selenohomocysteine. L-Selenocystathionine + H2O <=> Selenohomocysteine + Ammonia + Pyruvate (R04941, EC 4.4.1.13). Catalysed by cysteine-S-conjugate beta-lyase: metC (EFK13_06625); cysteine-S-conjugate beta-lyase: patB (EFK13_16125).
- Selenohomocysteine => L-Selenomethionine. Selenohomocysteine + 5-Methyltetrahydropteroyltri-L-glutamate <=> L-Selenomethionine + Tetrahydropteroyltri-L-glutamate (R09365, EC 2.1.1.13, 2.1.1.14). Catalysed by 5-methyltetrahydropteroyltriglutamate--homocysteine methyltransferase: metE (EFK13_07370); methionine synthase / methylenetetrahydrofolate reductase (NADH): EFK13_06190.
- L-Selenomethionine => Selenomethionyl-tRNA(Met). ATP + L-Selenomethionine + tRNA(Met) <=> AMP + Diphosphate + Selenomethionyl-tRNA(Met) (R04773, EC 6.1.1.10). Catalysed by methionyl-tRNA synthetase: metG (EFK13_00255).
- L-Selenocysteine => L-Selenocystathionine. O-Succinyl-L-homoserine + L-Selenocysteine <=> L-Selenocystathionine + Succinate (R04946, EC 2.5.1.48). Catalysed by cystathionine gamma-synthase: metI.
- Selenite => Hydrogen selenide. Hydrogen selenide + 3 NADP+ + 3 H2O <=> Selenite + 3 NADPH + 5 H+ (R03596, EC 1.8.1.9). Catalysed by thioredoxin reductase (NADPH): trxB (EFK13_17870).
- Methylselenic acid => Methaneselenol. 2 NADPH + 2 H+ + Methylselenic acid <=> 2 NADP+ + 2 H2O + Methaneselenol (R09372, EC 1.8.1.9). Catalysed by thioredoxin reductase (NADPH): trxB.
